Organism: Bos taurus

Inferred computationally, by protein orthology, from the curated human pathway; names of forms and residue numbers follow that pathway's proteins.

Steps in order:

Step 1. SHC1 binds to the phosphorylated EGF receptor:ligand complex
Equation: EGF-like ligands:p-6Y EGFR dimer [plasma membrane] + SHC1(1-583) [cytosol] → EGF-like ligands:p-6Y EGFR:SHC1 [plasma membrane]
Where:
  EGF-like ligands:p-6Y EGFR dimer = complex of 2 p-6Y-EGFR, 2 EGF-like ligands
  p-6Y-EGFR: with O4'-phospho-L-tyrosine at 1016, O4'-phospho-L-tyrosine at 1069, O4'-phospho-L-tyrosine at 1092, O4'-phospho-L-tyrosine at 1110, O4'-phospho-L-tyrosine at 1172, O4'-phospho-L-tyrosine at 1197
  EGF-like ligands = any of TGFA(40-89), AREG(101-187), EPGN(23-154), BTC(32-111), EREG(63-108), HBEGF(63-148)
  EGF-like ligands:p-6Y EGFR:SHC1 = complex of EGF-like ligands:p-6Y EGFR dimer, SHC1(1-583)
Evidence (PubMed): 9544989, 7542744, 7541030
Follows, from another pathway: EGFR autophosphorylation; Phosphorylation of EGFR by SRC kinase
Next: step 2

Step 2. SHC1 phosphorylation by phosphorylated EGFR
Equation: EGF-like ligands:p-6Y EGFR:SHC1 [plasma membrane] + 2 ATP [cytosol] → 2 ADP [cytosol] + EGF-like ligands:p-6Y-EGFR:p-Y349,350-SHC1 [plasma membrane]
Enzyme or catalyst: EGF-like ligands:p-6Y EGFR:SHC1 [plasma membrane], transmembrane receptor protein tyrosine kinase activity (active unit: EGFR) (EC 2.7.10.1)
Where:
  EGF-like ligands:p-6Y-EGFR:p-Y349,350-SHC1 = complex of EGF-like ligands:p-6Y EGFR dimer, phospho-SHC1(1-583) {O4'-phospho-L-tyrosine at 349, O4'-phospho-L-tyrosine at 350}
Evidence (PubMed): 8036006, 7535773
Next: step 3

Step 3. GRB2:SOS1 binds to phosphorylated SHC1 in complex with EGFR
Equation: GRB2-1:SOS1 [cytosol] + EGF-like ligands:p-6Y-EGFR:p-Y349,350-SHC1 [plasma membrane] → EGF-like ligands:p-6Y-EGFR:p-Y349,350-SHC1:GRB2:SOS1 [plasma membrane]
Where:
  GRB2-1:SOS1 = complex of SOS1, GRB2-1
  EGF-like ligands:p-6Y-EGFR:p-Y349,350-SHC1:GRB2:SOS1 = complex of GRB2-1:SOS1, EGF-like ligands:p-6Y-EGFR:p-Y349,350-SHC1
Evidence (PubMed): 8493579
Follows, from another pathway: GRB2-1 binds SOS1
Next: step 4
Leads on, in another pathway, to: RAS GEFs promote RAS nucleotide exchange

Step 4. SOS1-mediated nucleotide exchange of RAS (EGF:EGFR:SHC1:GRB2:SOS1)
Equation: GTP [cytosol] + p21 RAS:GDP [plasma membrane] → p21 RAS:GTP [plasma membrane] + GDP [cytosol]
Enzyme or catalyst: EGF-like ligands:p-6Y-EGFR:p-Y349,350-SHC1:GRB2:SOS1 [plasma membrane], guanyl-nucleotide exchange factor activity (active unit: SOS1)
Where:
  p21 RAS:GDP = complex of GDP, mature p21 RAS
  mature p21 RAS = any of S-Farn-Me-PalmS KRAS4A, S-Farn-Me PalmS NRAS, S-Farn-Me-2xPalmS HRAS homologue G3MXH2
  S-Farn-Me-PalmS KRAS4A: with S-farnesyl-L-cysteine methyl ester at 186, S-palmitoyl-L-cysteine at 180
  S-Farn-Me PalmS NRAS: with S-farnesyl-L-cysteine methyl ester at 186, S-palmitoyl-L-cysteine at 181
  S-Farn-Me-2xPalmS HRAS homologue G3MXH2: with S-farnesyl-L-cysteine methyl ester at 186, S-palmitoyl-L-cysteine at 181, S-palmitoyl-L-cysteine at 184
  p21 RAS:GTP = complex of GTP, mature p21 RAS
Evidence (PubMed): 8493579

Members (13): AREG, BTC, EGFR, EPGN, EREG, G3MXH2, GRB2, HBEGF, KRAS, NRAS, SHC1, SOS1, TGFA

Pathway: SHC1 events in EGFR signaling
Reactome R-BTA-180336

Part of: Signaling by EGFR

Evidence (PubMed): 8755247, 11498013